urate conversion to allantoin I

Organism: Eutrema salsugineum
Source: EsalsugineumCyc enzyme list, placed on PMN pathways by enzyme name (computationally predicted pathway/genome database)

Identifier: PWY-5691
Pathway class: Urate Degradation
Linked pathways: (S)-(+)-allantoin -> Allantoin Degradation
Evidence in the reference record: computational, experimental
References: PMID 1998721

Summary (from the reference record of this pathway):
The purine degradation pathway plays an important role in nitrogen metabolism in most organisms. The final product of de novo purine biosynthesis, IMP, is degraded through sequential enzymatic steps into urate, which contains a high level of nitrogen [PMID 11891236] (see purine nucleotides degradation I (plants)). In most organisms, including some bacteria, plants, and certain animals, urate is metabolized via a common pathway, producing the stereospecific form (S)-(+)-allantoin as the final product [PMID 16317038]. Some organisms that are not able to degrade urate include humans, apes, birds and reptiles [PMID 16462750]. It has previously been thought that allantoin is formed from urate in a single step, catalyzed by sepiapterin reductase. However, it is now established that the process involves three different enzymes [PMID 16462750]. In the first step of the pathway factor-independent urate hydroxylase catalyzes the conversion of urate to 5-hydroxyisourate. 5-hydroxyisourate is relatively unstable, and indeed decomposes in vitro to yield allantoin. However, this spontaneous reaction is unlikely to be physiologically relevant, because spontaneous decomposition yields racemic allantoin, while organisms contain mostly the (S)-(+)-allantoin enantiomer. An enzyme that catalyzes the hydrolysis of the N1-C6 bond of 5-hydroxyisourate, forming 2-oxo-4-hydroxy-4-carboxy-5-ureidoimidazoline, has been discovered and isolated from Glycine max [PMID 10567345]. An enzyme that catalyzes the decarboxylation of 2-oxo-4-hydroxy-4-carboxy-5-ureidoimidazoline to (S)-(+)-allantoin was first discovered in mouse [PMID 16462750] and later purified from Arabidopsis thaliana col[PMID 20167108, 20511299] and Bacillus subtilis [PMID 17567580]. This pathway is part of various metaboilc processes, including both degradative pathways, such as the degradation of purines to glyoxylate and urea or ammonia, and biosynthetic pathways, such as the plant biosynthesis of ureides, which is part of the mechanism used by tropical legumes to trasport the nitrogen fixed by their bacterial symbionts in the root nodules to the rest of the plant (see ureide biosynthesis).

Reaction steps:
1. urate + dioxygen + H2O => (S)-5-hydroxyisourate + hydrogen peroxide (EC 1.7.3.3; URATE-OXIDASE-RXN)
   enzyme: urate hydroxylase, encoded by THHALV10021194M.G
2. (S)-5-hydroxyisourate + H2O => (S)-2-oxo-4-hydroxy-4-carboxy-5-ureidoimidazoline + H+ (EC 3.5.2.17; 3.5.2.17-RXN)
   enzyme: 5-hydroxyisourate hydrolase, encoded by THHALV10014126M.G
3. H+ + (S)-2-oxo-4-hydroxy-4-carboxy-5-ureidoimidazoline => (S)-(+)-allantoin + CO2 (EC 4.1.1.97; RXN-6201)
   enzyme: 5-hydroxy-2-oxo-4-ureido-2,5-dihydro-1H imidazole-5-carboxylate decarboxylase, encoded by THHALV10014126M.G

Genes (2): THHALV10021194M.G, THHALV10014126M.G
